Pathway: Viral life cycle - HIV-1 - Cellulomonas iranensis
KEGG pathway cira03250
Organism: Cellulomonas iranensis (Prokaryotes > Bacteria > Actinomycetota > Cellulomonas)
The steps and any description are KEGG's general ones. This genome's genes are matched to them by orthology.
Class: Genetic Information Processing > Information processing in viruses

## Genes
LFM56_18090: peptidylprolyl isomerase [K03767; EC 5.2.1.8]
